Organism: Flavobacterium aquaticum. Proteins placed by automatic annotation (unreviewed entries).

Member: glycerol-3-phosphate dehydrogenase [NAD(P)(+)] (EC 1.1.1.94); glycerol-3-phosphate dehydrogenase (NAD(+)) (EC 1.1.1.8). Genes: gpsA (B0I03_103233, A0A327YUQ6)
  sn-glycerol 3-phosphate + NAD(+) = dihydroxyacetone phosphate + NADH + H(+) [RHEA:11092]
  sn-glycerol 3-phosphate + NADP(+) = dihydroxyacetone phosphate + NADPH + H(+) [RHEA:11096]

Pathway: glycerophospholipid metabolism (membrane lipid metabolism) in Flavobacterium aquaticum.
